A KEGG organism pathway
Organism: Streptomyces dengpaensis (Prokaryotes > Bacteria > Actinomycetota > Streptomyces)
The steps and any description are KEGG's general ones. This genome's genes are matched to them by orthology.

[Reaction sequence 1 (genes listed for only part of it)]
1. Phosphoenolpyruvate + D-Erythrose 4-phosphate => 2-Dehydro-3-deoxy-D-arabino-heptonate 7-phosphate. Phosphoenolpyruvate + D-Erythrose 4-phosphate + H2O <=> 2-Dehydro-3-deoxy-D-arabino-heptonate 7-phosphate + Orthophosphate (R01826, EC 2.5.1.54). Catalysed by 3-deoxy-7-phosphoheptulonate synthase: C4B68_29580.
2. 2-Dehydro-3-deoxy-D-arabino-heptonate 7-phosphate => 3-Dehydroquinate. 2-Dehydro-3-deoxy-D-arabino-heptonate 7-phosphate <=> 3-Dehydroquinate + Orthophosphate (R03083, EC 4.2.3.4). Catalysed by shikimate kinase / 3-dehydroquinate synthase: C4B68_33435.
3. 3-Dehydroquinate <=> 3-Dehydroshikimate. 3-Dehydroquinate <=> 3-Dehydroshikimate + H2O (R03084, EC 4.2.1.10). Catalysed by 3-dehydroquinate dehydratase II: aroQ (C4B68_30550).
4. 3-Dehydroshikimate <=> Shikimate. Reaction R02413. No gene is listed for this step.
5. Shikimate => Shikimate 3-phosphate. ATP + Shikimate <=> ADP + Shikimate 3-phosphate (R02412, EC 2.7.1.71). Catalysed by shikimate kinase / 3-dehydroquinate synthase: C4B68_33435.
6. Shikimate 3-phosphate <=> 5-O-(1-Carboxyvinyl)-3-phosphoshikimate. Phosphoenolpyruvate + Shikimate 3-phosphate <=> Orthophosphate + 5-O-(1-Carboxyvinyl)-3-phosphoshikimate (R03460, EC 2.5.1.19). Catalysed by 3-phosphoshikimate 1-carboxyvinyltransferase: aroA (C4B68_13480).
7. 5-O-(1-Carboxyvinyl)-3-phosphoshikimate => Chorismate. 5-O-(1-Carboxyvinyl)-3-phosphoshikimate <=> Chorismate + Orthophosphate (R01714, EC 4.2.3.5). Catalysed by chorismate synthase: aroC (C4B68_33430).

[Reaction sequence 2]
1. Chorismate => Anthranilate. Chorismate + Ammonia <=> Anthranilate + Pyruvate + H2O (R00985, EC 4.1.3.27). Catalysed by anthranilate synthase component I: C4B68_29965. Alternatively: Chorismate + L-Glutamine <=> Anthranilate + Pyruvate + L-Glutamate (R00986, EC 4.1.3.27). Catalysed by anthranilate synthase component I: C4B68_29965.
2. Anthranilate <=> N-(5-Phospho-D-ribosyl)anthranilate. N-(5-Phospho-D-ribosyl)anthranilate + Diphosphate <=> Anthranilate + 5-Phospho-alpha-D-ribose 1-diphosphate (R01073, EC 2.4.2.18). Catalysed by anthranilate phosphoribosyltransferase: trpD (C4B68_29450).
3. N-(5-Phospho-D-ribosyl)anthranilate <=> 1-(2-Carboxyphenylamino)-1-deoxy-D-ribulose 5-phosphate (R03509, EC 5.3.1.24). Catalysed by phosphoribosyl isomerase A: C4B68_29935.
4. 1-(2-Carboxyphenylamino)-1-deoxy-D-ribulose 5-phosphate <=> Indoleglycerol phosphate. 1-(2-Carboxyphenylamino)-1-deoxy-D-ribulose 5-phosphate <=> Indoleglycerol phosphate + CO2 + H2O (R03508, EC 4.1.1.48). Catalysed by indole-3-glycerol phosphate synthase: C4B68_29985.
5. Indoleglycerol phosphate <=> L-Tryptophan. L-Serine + Indoleglycerol phosphate <=> L-Tryptophan + D-Glyceraldehyde 3-phosphate + H2O (R02722, EC 4.2.1.20). Catalysed by tryptophan synthase alpha chain: C4B68_30000; tryptophan synthase beta chain: trpB (C4B68_29995).

[Reaction sequence 3]
1. Chorismate <=> Prephenate (R01715, EC 5.4.99.5). Catalysed by chorismate mutase: C4B68_30165; chorismate mutase: C4B68_15780; chorismate mutase: aroH (C4B68_31695).
2. Prephenate => Phenylpyruvate. Prephenate <=> Phenylpyruvate + H2O + CO2 (R01373, EC 4.2.1.51). Catalysed by prephenate dehydratase: C4B68_20395.
3. Phenylpyruvate <=> L-Phenylalanine. L-Phenylalanine + 2-Oxoglutarate <=> Phenylpyruvate + L-Glutamate (R00694, EC 2.6.1.1, 2.6.1.9). Catalysed by aspartate aminotransferase: C4B68_16355; histidinol-phosphate aminotransferase: hisC (C4B68_20300), C4B68_29920, C4B68_31075.

[Reaction sequence 4]
1. Chorismate <=> Prephenate. Reaction R01715 (C4B68_30165, C4B68_15780, aroH), as in step 1 of reaction sequence 3.
2. Prephenate <=> 3-(4-Hydroxyphenyl)pyruvate. Prephenate + NAD+ <=> 3-(4-Hydroxyphenyl)pyruvate + CO2 + NADH + H+ (R01728, EC 1.3.1.12). Catalysed by prephenate dehydrogenase: C4B68_31700.
3. 3-(4-Hydroxyphenyl)pyruvate <=> L-Tyrosine. L-Tyrosine + 2-Oxoglutarate <=> 3-(4-Hydroxyphenyl)pyruvate + L-Glutamate (R00734, EC 2.6.1.1, 2.6.1.9). Catalysed by aspartate aminotransferase: C4B68_16355; histidinol-phosphate aminotransferase: hisC, C4B68_29920, C4B68_31075.

[Further reactions]
- L-Arogenate => L-Phenylalanine. L-Arogenate <=> L-Phenylalanine + H2O + CO2 (R00691, EC 4.2.1.51). Catalysed by prephenate dehydratase: C4B68_20395.
- Indoleglycerol phosphate <=> Indole. Indoleglycerol phosphate <=> Indole + D-Glyceraldehyde 3-phosphate (R02340, EC 4.2.1.20). Catalysed by tryptophan synthase alpha chain: C4B68_30000; tryptophan synthase beta chain: trpB.
- Indole => L-Tryptophan. L-Serine + Indole <=> L-Tryptophan + H2O (R00674, EC 4.2.1.20). Catalysed by tryptophan synthase alpha chain: C4B68_30000; tryptophan synthase beta chain: trpB.

This pathway is Phenylalanine, tyrosine and tryptophan biosynthesis - Streptomyces dengpaensis.
KEGG pathway sdx00400
Class: Metabolism > Amino acid metabolism
